Pathway: Alanine, aspartate and glutamate metabolism - Erwinia sp. E602
KEGG pathway erwe00250
Organism: Erwinia sp. E602 (Prokaryotes > Bacteria > Enterobacteria > Erwinia)
The steps and any description are KEGG's general ones. This genome's genes are matched to them by orthology.
Class: Metabolism > Amino acid metabolism

GABA (gamma-Aminobutyrate) shunt (module M00027, partly present):
1. L-Glutamate => 4-Aminobutanoate. Reaction R00261. No gene is listed for this step.
2. 4-Aminobutanoate <=> Succinate semialdehyde. 4-Aminobutanoate + 2-Oxoglutarate <=> Succinate semialdehyde + L-Glutamate (R01648, EC 2.6.1.19). Catalysed by 4-aminobutyrate aminotransferase: GKQ23_08180; 4-aminobutyrate aminotransferase / (S)-3-amino-2-methylpropionate transaminase / 5-aminovalerate transaminase: gabT (GKQ23_09830), GKQ23_17700.
3. Succinate semialdehyde => Succinate. Succinate semialdehyde + NAD+ + H2O <=> Succinate + NADH + H+ (R00713, EC 1.2.1.16, 1.2.1.24). Catalysed by succinate-semialdehyde dehydrogenase / glutarate-semialdehyde dehydrogenase: GKQ23_06075, GKQ23_09770, GKQ23_10120, GKQ23_15975; succinate-semialdehyde dehydrogenase: GKQ23_00995. Alternatively: Succinate semialdehyde + NADP+ + H2O <=> Succinate + NADPH + H+ (R00714, EC 1.2.1.16, 1.2.1.79). Catalysed by succinate-semialdehyde dehydrogenase / glutarate-semialdehyde dehydrogenase: GKQ23_06075, GKQ23_09770, GKQ23_10120, GKQ23_15975; succinate-semialdehyde dehydrogenase: GKQ23_00995.

Further reactions:
- L-Glutamate <=> Ammonia + 2-Oxoglutarate. L-Glutamate + NAD+ + H2O <=> 2-Oxoglutarate + Ammonia + NADH + H+ (R00243, EC 1.4.1.3). Catalysed by glutamate dehydrogenase (NAD(P)+): GKQ23_11685.
- L-Glutamate <=> Ammonia + 2-Oxoglutarate. L-Glutamate + NADP+ + H2O <=> 2-Oxoglutarate + Ammonia + NADPH + H+ (R00248, EC 1.4.1.13, 1.4.1.3, 1.4.1.4). Catalysed by glutamate dehydrogenase (NAD(P)+): GKQ23_11685; glutamate dehydrogenase (NADP+): GKQ23_21795; glutamate synthase (NADPH) large chain: GKQ23_03645.
- L-Glutamine + 2-Oxoglutarate => L-Glutamate. 2 L-Glutamate + NADP+ <=> L-Glutamine + 2-Oxoglutarate + NADPH + H+ (R00114, EC 1.4.1.13). Catalysed by glutamate synthase (NADPH) large chain: GKQ23_03645.
- L-Glutamate => L-Glutamine. ATP + L-Glutamate + Ammonia <=> ADP + Orthophosphate + L-Glutamine (R00253, EC 6.3.1.2). Catalysed by glutamine synthetase: GKQ23_23285.
- L-Glutamine => Ammonia + L-Glutamate. L-Glutamine + H2O <=> L-Glutamate + Ammonia (R00256, EC 3.5.1.2, 6.3.5.5). Catalysed by glutaminase: glsB (GKQ23_12300); carbamoyl-phosphate synthase large subunit: carB (GKQ23_20170); carbamoyl-phosphate synthase small subunit: carA (GKQ23_20175).
- L-Glutamine => Carbamoyl phosphate. 2 ATP + L-Glutamine + HCO3- + H2O <=> 2 ADP + Orthophosphate + L-Glutamate + Carbamoyl phosphate (R00575, EC 6.3.5.5). Catalysed by carbamoyl-phosphate synthase large subunit: carB; carbamoyl-phosphate synthase small subunit: carA.
- 2-Oxoglutaramate => 2-Oxoglutarate. 2-Oxoglutaramate + H2O <=> 2-Oxoglutarate + Ammonia (R00269, EC 3.5.1.3). Catalysed by omega-amidase: GKQ23_19075.
- L-Glutamine => D-Glucosamine 6-phosphate. L-Glutamine + D-Fructose 6-phosphate <=> L-Glutamate + D-Glucosamine 6-phosphate (R00768, EC 2.6.1.16). Catalysed by glutamine---fructose-6-phosphate transaminase (isomerizing): glmS (GKQ23_23510).
- L-Glutamine => 5-Phosphoribosylamine. 5-Phosphoribosylamine + Diphosphate + L-Glutamate <=> L-Glutamine + 5-Phospho-alpha-D-ribose 1-diphosphate + H2O (R01072, EC 2.4.2.14). Catalysed by amidophosphoribosyltransferase: purF (GKQ23_08120).
- (S)-1-Pyrroline-5-carboxylate <=> L-Glutamate. (S)-1-Pyrroline-5-carboxylate + NAD+ + 2 H2O <=> L-Glutamate + NADH + H+ (R00707, EC 1.2.1.88). Catalysed by RHH-type transcriptional regulator, proline utilization regulon repressor / proline dehydrogenase / delta 1-pyrroline-5-carboxylate dehydrogenase: putA (GKQ23_14570).
- (S)-1-Pyrroline-5-carboxylate <=> L-Glutamate. (S)-1-Pyrroline-5-carboxylate + NADP+ + 2 H2O <=> L-Glutamate + NADPH + H+ (R00708, EC 1.2.1.88). Catalysed by RHH-type transcriptional regulator, proline utilization regulon repressor / proline dehydrogenase / delta 1-pyrroline-5-carboxylate dehydrogenase: putA.
- L-Alanine <=> Pyruvate. L-Alanine + 2-Oxoglutarate <=> Pyruvate + L-Glutamate (R00258, EC 2.6.1.2). Catalysed by alanine-synthesizing transaminase: GKQ23_08260.
- 2-Oxosuccinamate => Oxaloacetate. 2-Oxosuccinamate + H2O <=> Oxaloacetate + Ammonia (R00348, EC 3.5.1.3). Catalysed by omega-amidase: GKQ23_19075.
- L-Aspartate <=> Oxaloacetate. L-Aspartate + 2-Oxoglutarate <=> Oxaloacetate + L-Glutamate (R00355, EC 2.6.1.1). Catalysed by aspartate aminotransferase: GKQ23_15025; aspartate aminotransferase: GKQ23_16195.
- L-Aspartate => Oxaloacetate. L-Aspartate + H2O + Oxygen <=> Oxaloacetate + Ammonia + Hydrogen peroxide (R00357, EC 1.4.3.16). Catalysed by L-aspartate oxidase: nadB (GKQ23_06780).
- L-Asparagine => L-Aspartate. L-Asparagine + H2O <=> L-Aspartate + Ammonia (R00485, EC 3.5.1.1). Catalysed by L-asparaginase: ansA (GKQ23_13390); L-asparaginase / beta-aspartyl-peptidase: GKQ23_16550.
- L-Aspartate => Fumarate. L-Aspartate <=> Fumarate + Ammonia (R00490, EC 4.3.1.1). Catalysed by aspartate ammonia-lyase: aspA (GKQ23_21265).
- L-Aspartate <=> L-Asparagine. ATP + L-Aspartate + L-Glutamine + H2O <=> AMP + Diphosphate + L-Asparagine + L-Glutamate (R00578, EC 6.3.5.4). Catalysed by asparagine synthase (glutamine-hydrolysing): asnB (GKQ23_04205), GKQ23_17475.
- L-Aspartate => N6-(1,2-Dicarboxyethyl)-AMP. GTP + IMP + L-Aspartate <=> GDP + Orthophosphate + N6-(1,2-Dicarboxyethyl)-AMP (R01135, EC 6.3.4.4). Catalysed by adenylosuccinate synthase: GKQ23_21120.
- N6-(1,2-Dicarboxyethyl)-AMP => Fumarate. N6-(1,2-Dicarboxyethyl)-AMP <=> Fumarate + AMP (R01083, EC 4.3.2.2). Catalysed by adenylosuccinate lyase: purB (GKQ23_09885).
- L-Aspartate => N-Carbamoyl-L-aspartate. Carbamoyl phosphate + L-Aspartate <=> Orthophosphate + N-Carbamoyl-L-aspartate (R01397, EC 2.1.3.2). Catalysed by aspartate carbamoyltransferase catalytic subunit: pyrB (GKQ23_03970); aspartate carbamoyltransferase regulatory subunit: pyrI (GKQ23_03965).
- L-Aspartate => N-(L-Arginino)succinate. ATP + L-Citrulline + L-Aspartate <=> AMP + Diphosphate + N-(L-Arginino)succinate (R01954, EC 6.3.4.5). Catalysed by argininosuccinate synthase: GKQ23_22735.
- N-(L-Arginino)succinate => Fumarate. N-(L-Arginino)succinate <=> Fumarate + L-Arginine (R01086, EC 4.3.2.1). Catalysed by argininosuccinate lyase: argH (GKQ23_22730).
